# Propanoate metabolism - Pseudanabaena galeata
KEGG pathway pgx00640
Organism: Pseudanabaena galeata (Prokaryotes > Bacteria > Cyanobacteriota > Pseudanabaena)
The steps and any description are KEGG's general ones. This genome's genes are matched to them by orthology.
Only part of this genome's gene assignments is listed here.
Class: Metabolism > Carbohydrate metabolism

Reactions
* (Z)-But-2-ene-1,2,3-tricarboxylate <=> (2S,3R)-3-Hydroxybutane-1,2,3-tricarboxylate. (2S,3R)-3-Hydroxybutane-1,2,3-tricarboxylate <=> (Z)-But-2-ene-1,2,3-tricarboxylate + H2O (R04425, EC 4.2.1.99). Catalysed by aconitate hydratase 2 / 2-methylisocitrate dehydratase: acnB (OA858_19560).
* Propanoyl-CoA <=> Propionyladenylate. Propionyladenylate + CoA <=> AMP + Propanoyl-CoA (R00926, EC 6.2.1.1). Catalysed by acetyl-CoA synthetase: acs (OA858_07855).
* Propionyladenylate <=> Propanoate. ATP + Propanoate <=> Diphosphate + Propionyladenylate (R01354, EC 6.2.1.1). Catalysed by acetyl-CoA synthetase: acs.
* 2-Oxobutanoate <=> Propanoyl-CoA. 2-Oxobutanoate + CoA <=> Propanoyl-CoA + Formate (R06987, EC 2.3.1.54). Catalysed by formate C-acetyltransferase: pflB (OA858_15995).
* Enzyme N6-(dihydrolipoyl)lysine => Enzyme N6-(lipoyl)lysine. Enzyme N6-(dihydrolipoyl)lysine + NAD+ <=> Enzyme N6-(lipoyl)lysine + NADH + H+ (R07618, EC 1.8.1.4). Catalysed by dihydrolipoyl dehydrogenase: lpdA (OA858_00650).
* Propanoate <=> Propanoyl phosphate. ATP + Propanoate <=> ADP + Propanoyl phosphate (R01353, EC 2.7.2.1). Catalysed by acetate kinase: OA858_18880.
* Acetyl-CoA => Malonyl-CoA. ATP + Acetyl-CoA + HCO3- <=> ADP + Orthophosphate + Malonyl-CoA (R00742, EC 6.4.1.2). Catalysed by acetyl-CoA carboxylase, biotin carboxylase subunit: accC (OA858_03000); acetyl-CoA carboxylase carboxyl transferase subunit beta: accD (OA858_17745); acetyl-CoA carboxylase biotin carboxyl carrier protein: accB (OA858_01765).
